Organism: Phytopseudomonas punonensis. Proteins placed by automatic annotation (unreviewed entries).

Member: enoyl-CoA hydratase (EC 4.2.1.17); 3-hydroxyacyl-CoA dehydrogenase (EC 1.1.1.35); 3-hydroxybutyryl-CoA epimerase (EC 5.1.2.3); Delta(3)-Delta(2)-enoyl-CoA isomerase (EC 5.3.3.8). Genes: fadB (SAMN05216288_2417, A0A1M7DCP7)
  a (3S)-3-hydroxyacyl-CoA = a (2E)-enoyl-CoA + H2O [RHEA:16105]
  a (3S)-3-hydroxyacyl-CoA + NAD(+) = a 3-oxoacyl-CoA + NADH + H(+) [RHEA:22432]
  a 4-saturated-(3S)-3-hydroxyacyl-CoA = a (3E)-enoyl-CoA + H2O [RHEA:20724]
  (3S)-3-hydroxybutanoyl-CoA = (3R)-3-hydroxybutanoyl-CoA [RHEA:21760]
  a (3E)-enoyl-CoA = a 4-saturated (2E)-enoyl-CoA [RHEA:45228]
  a (3Z)-enoyl-CoA = a 4-saturated (2E)-enoyl-CoA [RHEA:45900]
Member: long-chain-acyl-CoA dehydrogenase (EC 1.3.8.8); medium-chain acyl-CoA dehydrogenase (EC 1.3.8.7). Genes: SAMN05216288_2683 (A0A1M7E567)
  a long-chain 2,3-saturated fatty acyl-CoA + oxidized [electron-transfer flavoprotein] + H(+) = a long-chain (2E)-enoyl-CoA + reduced [electron-transfer flavoprotein] [RHEA:17721]
  a medium-chain 2,3-saturated fatty acyl-CoA + oxidized [electron-transfer flavoprotein] + H(+) = a medium-chain (2E)-enoyl-CoA + reduced [electron-transfer flavoprotein] [RHEA:14477]
Member: acetyl-CoA C-acyltransferase (EC 2.3.1.16). Genes: fadA (SAMN05216288_2418, A0A1M7DDB7)
  an acyl-CoA + acetyl-CoA = a 3-oxoacyl-CoA + CoA [RHEA:21564]
Other members. Genes: SAMN05216288_3602 (A0A1M7IPQ4)

Pathway: fatty acid beta-oxidation (lipid metabolism) in Phytopseudomonas punonensis.
